L-kynurenine degradation in Fusarium kuroshium

Class: Amino-acid degradation. Proteins placed by automatic annotation (unreviewed entries).

Sub-pathway: L-alanine and anthranilate from L-kynurenine
Step 1 of 1: kynureninase (EC 3.7.1.3). Genes: BNA5 (CDV36_004193, A0A3M2SGC8), BNA5 (CDV36_003901, A0A3M2SH21)
  3-hydroxy-L-kynurenine + H2O = 3-hydroxyanthranilate + L-alanine + H(+) [RHEA:25143]
  L-kynurenine + H2O = anthranilate + L-alanine + H(+) [RHEA:16813]
